Parp6
Organism: Rattus norvegicus (translated from human by orthology)
Evidence: text mining, prediction, high-throughput screens or automatic expansion of pathway diagrams; not curated as such by hand
Identifier: G3V9P8

Text-mined or predicted regulation:
- Transcription factors without a cited paper, each regulates transcription of Parp6: A0A8I5ZMQ8, E2f4, Egr1, Esr1, Ets1, Fos, Foxp1, Gata2, Hnf4a, Prdm14, Tfap2c [PAZAR, DoRothEA confidence D]; Foxa1 [HOCOMOCO, JASPAR, PAZAR, DoRothEA confidence C]